One subsystem of AGORA2 Lachnobacterium bovis AE2004, a genome-scale metabolic model of Lachnobacterium bovis AE2004, version 2.01: 17 reactions and 13 genes.
Reactions are grouped by the subsystem they have in other AGORA2 strains.

1. S-adenosylhomocysteine nucleosidase reversible, EC 3.2.2.9
   S-Adenosyl-L-homocysteine + H2O <=> Adenine + S-Ribosyl-L-homocysteine  (cytoplasm)
   Genes: Lachnobacterium_bovis_AE2004__.RAST.CDS.807 and Lachnobacterium_bovis_AE2004__.RAST.CDS.807
   MetaNetX MNXR579

2. S-ribosylhomocysteine cleavage enzyme, EC 4.4.1.21
   S-Ribosyl-L-homocysteine => 4,5-dihydroxy-2,3-pentanedione + L-homocysteine  (cytoplasm)
   Genes: Lachnobacterium_bovis_AE2004__.RAST.CDS.806
   MetaNetX MNXR4623

3. O-Acetyl-L-homoserine acetate-lyase, EC 2.5.1.49
   O-Acetyl-L-homoserine + Reduced thioredoxin + thiosulfate(2-) <=> Acetate + H+ + L-homocysteine + Sulfite + Oxidized thioredoxin  (cytoplasm)
   Genes: Lachnobacterium_bovis_AE2004__.RAST.CDS.2021
   MetaNetX MNXR93985

4. cysteine synthase (Thiosulfate), EC 2.5.1.47
   O-Acetyl-L-serine + Reduced thioredoxin + thiosulfate(2-) <=> Acetate + L-cysteine + H+ + Sulfite + Oxidized thioredoxin  (cytoplasm)
   Genes: Lachnobacterium_bovis_AE2004__.RAST.CDS.1776
   MetaNetX MNXR82091

5. Cysteine Desulfhydrase, EC 4.4.1.1
   L-cysteine + H2O => Hydrogen sulfide + Ammonium + Pyruvate  (cytoplasm)
   Genes: Lachnobacterium_bovis_AE2004__.RAST.CDS.1774
   MetaNetX MNXR82085

6. O-acetylhomoserine (thiol)-lyase, EC 2.5.1.49
   O-Acetyl-L-homoserine + Hydrogen sulfide => Acetate + H+ + L-homocysteine  (cytoplasm)
   Genes: Lachnobacterium_bovis_AE2004__.RAST.CDS.2021
   MetaNetX MNXR30666

7. 5-MethyltetrahydrofolateL-homocysteine S-methyltransferase, EC 2.1.1.13
   5-Methyltetrahydrofolate + L-homocysteine <=> H+ + L-methionine + 5,6,7,8-Tetrahydrofolate  (cytoplasm)
   Genes: Lachnobacterium_bovis_AE2004__.RAST.CDS.358 or Lachnobacterium_bovis_AE2004__.RAST.CDS.357
   MetaNetX MNXR3495

8. Methionine Adenosyltransferase, EC 2.5.1.6
   ATP + H2O + L-methionine => S-Adenosyl-L-methionine + phosphate + Diphosphate  (cytoplasm)
   Genes: Lachnobacterium_bovis_AE2004__.RAST.CDS.440
   Rhea 21083; KEGG R00177; MetaNetX MNXR101407

9. cysteine synthase, EC 2.5.1.47
   O-Acetyl-L-serine + Hydrogen sulfide => Acetate + L-cysteine + H+  (cytoplasm)
   Genes: Lachnobacterium_bovis_AE2004__.RAST.CDS.1776
   MetaNetX MNXR30965

10. O-Acetyl-L-homoserine succinate-lyase (adding cysteine), EC 2.5.1.48
   O-Acetyl-L-homoserine + L-cysteine => Acetate + L-cystathionine + H+  (cytoplasm)
   Genes: Lachnobacterium_bovis_AE2004__.RAST.CDS.1773
   MetaNetX MNXR79604

11. cystathionine b-lyase, EC 4.4.1.8
   L-cystathionine + H2O => L-homocysteine + Ammonium + Pyruvate  (cytoplasm)
   Genes: Lachnobacterium_bovis_AE2004__.RAST.CDS.1774
   MetaNetX MNXR93712

12. O-succinylhomoserine lyase reversible, EC 4.2.99.9
   L-cysteine + O-Succinyl-L-homoserine <=> L-cystathionine + H+ + Succinate  (cytoplasm)
   Genes: Lachnobacterium_bovis_AE2004__.RAST.CDS.1773
   MetaNetX MNXR15065

13. O-succinylhomoserine lyase (H2S), irreversible, EC 4.2.99.9
   Hydrogen sulfide + O-Succinyl-L-homoserine => H+ + L-homocysteine + Succinate  (cytoplasm)
   Genes: Lachnobacterium_bovis_AE2004__.RAST.CDS.2021
   MetaNetX MNXR32404

14. homoserine O-succinyltransferase, EC 2.3.1.46
   L-homoserine + Succinyl-CoA => CoA + O-Succinyl-L-homoserine  (cytoplasm)
   Genes: Lachnobacterium_bovis_AE2004__.RAST.CDS.2225
   MetaNetX MNXR3051

15. O-succinylhomoserine lyase (elimination)
   H2O + O-Succinyl-L-homoserine => 2-Oxobutanoate + H+ + Ammonium + Succinate  (cytoplasm)
   Genes: Lachnobacterium_bovis_AE2004__.RAST.CDS.1773

16. Serine acetyltransferase (EC 2.3.1.30)
   Acetyl-CoA + L-serine => O-Acetyl-L-serine + CoA  (cytoplasm)
   Genes: Lachnobacterium_bovis_AE2004__.RAST.CDS.593
   MetaNetX MNXR4808

17. L-Serine Ammonia-Lyase Ec:4.3.1.17
   L-serine => Ammonium + Pyruvate  (cytoplasm)
   Genes: Lachnobacterium_bovis_AE2004__.RAST.CDS.774 and Lachnobacterium_bovis_AE2004__.RAST.CDS.773
   MetaNetX MNXR84190

Genes: Lachnobacterium_bovis_AE2004__.RAST.CDS.807, Lachnobacterium_bovis_AE2004__.RAST.CDS.2021, Lachnobacterium_bovis_AE2004__.RAST.CDS.1774, Lachnobacterium_bovis_AE2004__.RAST.CDS.1776, Lachnobacterium_bovis_AE2004__.RAST.CDS.2225, Lachnobacterium_bovis_AE2004__.RAST.CDS.440, Lachnobacterium_bovis_AE2004__.RAST.CDS.1773, Lachnobacterium_bovis_AE2004__.RAST.CDS.358, Lachnobacterium_bovis_AE2004__.RAST.CDS.357, Lachnobacterium_bovis_AE2004__.RAST.CDS.806, Lachnobacterium_bovis_AE2004__.RAST.CDS.593, Lachnobacterium_bovis_AE2004__.RAST.CDS.774, Lachnobacterium_bovis_AE2004__.RAST.CDS.773

Subsystem: Methionine and cysteine metabolism